Fatty acid biosynthesis in Aphis craccivora

Class: Lipid metabolism. Proteins placed by automatic annotation (unreviewed entries).

Member: 3-hydroxyacyl-[acyl-carrier-protein] dehydratase (EC 4.2.1.59); 3-oxoacyl-[acyl-carrier-protein] reductase (EC 1.1.1.100); beta-ketoacyl-[acyl-carrier-protein] synthase I (EC 2.3.1.41); enoyl-[acyl-carrier-protein] reductase (NADPH, Re-specific) (EC 1.3.1.39); enoyl-[acyl-carrier-protein] reductase (EC 1.3.1.104); oleoyl-[acyl-carrier-protein] hydrolase (EC 3.1.2.14); [acyl-carrier-protein] S-acetyltransferase (EC 2.3.1.38). Genes: FWK35_00010525 (A0A6G0Z337)
  a (3R)-hydroxyacyl-[ACP] = a (2E)-enoyl-[ACP] + H2O [RHEA:13097]
  (3R)-hydroxydecanoyl-[ACP] = (2E)-decenoyl-[ACP] + H2O [RHEA:41860]
  a (3R)-hydroxyacyl-[ACP] + NADP(+) = a 3-oxoacyl-[ACP] + NADPH + H(+) [RHEA:17397]
  a fatty acyl-[ACP] + malonyl-[ACP] + H(+) = a 3-oxoacyl-[ACP] + holo-[ACP] + CO2 [RHEA:22836]
  decanoyl-[ACP] + malonyl-[ACP] + H(+) = 3-oxododecanoyl-[ACP] + holo-[ACP] + CO2 [RHEA:41868]
  hexanoyl-[ACP] + malonyl-[ACP] + H(+) = 3-oxooctanoyl-[ACP] + holo-[ACP] + CO2 [RHEA:41836]
  tetradecanoyl-[ACP] + malonyl-[ACP] + H(+) = 3-oxohexadecanoyl-[ACP] + holo-[ACP] + CO2 [RHEA:41900]
  octanoyl-[ACP] + malonyl-[ACP] + H(+) = 3-oxodecanoyl-[ACP] + holo-[ACP] + CO2 [RHEA:41852]
  dodecanoyl-[ACP] + malonyl-[ACP] + H(+) = 3-oxotetradecanoyl-[ACP] + holo-[ACP] + CO2 [RHEA:41884]
  butanoyl-[ACP] + malonyl-[ACP] + H(+) = 3-oxohexanoyl-[ACP] + holo-[ACP] + CO2 [RHEA:41820]
  a 2,3-saturated acyl-[ACP] + NADP(+) = a (2E)-enoyl-[ACP] + NADPH + H(+) [RHEA:22564]
  (3R)-hydroxyhexadecanoyl-[ACP] = (2E)-hexadecenoyl-[ACP] + H2O [RHEA:41908]
  3-oxohexanoyl-[ACP] + NADPH + H(+) = (3R)-hydroxyhexanoyl-[ACP] + NADP(+) [RHEA:41824]
  hexadecanoyl-[ACP] + malonyl-[ACP] + H(+) = 3-oxooctadecanoyl-[ACP] + holo-[ACP] + CO2 [RHEA:41916]
  (3R)-hydroxyoctanoyl-[ACP] = (2E)-octenoyl-[ACP] + H2O [RHEA:41844]
  3-oxobutanoyl-[ACP] + NADPH + H(+) = (3R)-hydroxybutanoyl-[ACP] + NADP(+) [RHEA:41804]
  (3R)-hydroxytetradecanoyl-[ACP] = (2E)-tetradecenoyl-[ACP] + H2O [RHEA:41892]
  3-oxooctanoyl-[ACP] + NADPH + H(+) = (3R)-hydroxyoctanoyl-[ACP] + NADP(+) [RHEA:41840]
  (3R)-hydroxyhexanoyl-[ACP] = (2E)-hexenoyl-[ACP] + H2O [RHEA:41828]
  3-oxodecanoyl-[ACP] + NADPH + H(+) = (3R)-hydroxydecanoyl-[ACP] + NADP(+) [RHEA:41856]
  (3R)-hydroxydodecanoyl-[ACP] = (2E)-dodecenoyl-[ACP] + H2O [RHEA:41876]
  (2E)-butenoyl-[ACP] + NADPH + H(+) = butanoyl-[ACP] + NADP(+) [RHEA:41812]
  (3R)-hydroxybutanoyl-[ACP] = (2E)-butenoyl-[ACP] + H2O [RHEA:41808]
  3-oxohexadecanoyl-[ACP] + NADPH + H(+) = (3R)-hydroxyhexadecanoyl-[ACP] + NADP(+) [RHEA:41904]
  tetradecanoyl-[ACP] + H2O = tetradecanoate + holo-[ACP] + H(+) [RHEA:30123]
  3-oxooctadecanoyl-[ACP] + NADPH + H(+) = (3R)-hydroxyoctadecanoyl-[ACP] + NADP(+) [RHEA:41920]
  (2E)-decenoyl-[ACP] + NADPH + H(+) = decanoyl-[ACP] + NADP(+) [RHEA:41864]
  (2E)-dodecenoyl-[ACP] + NADPH + H(+) = dodecanoyl-[ACP] + NADP(+) [RHEA:41880]
  3-oxododecanoyl-[ACP] + NADPH + H(+) = (3R)-hydroxydodecanoyl-[ACP] + NADP(+) [RHEA:41872]
  (2E)-tetradecenoyl-[ACP] + NADPH + H(+) = tetradecanoyl-[ACP] + NADP(+) [RHEA:41896]
  (2E)-octenoyl-[ACP] + NADPH + H(+) = octanoyl-[ACP] + NADP(+) [RHEA:41848]
  (3R)-hydroxyoctadecanoyl-[ACP] = (2E)-octadecenoyl-[ACP] + H2O [RHEA:41924]
  (2E)-octadecenoyl-[ACP] + NADPH + H(+) = octadecanoyl-[ACP] + NADP(+) [RHEA:41928]
  acetyl-[ACP] + malonyl-[ACP] + H(+) = 3-oxobutanoyl-[ACP] + holo-[ACP] + CO2 [RHEA:41800]
  3-oxotetradecanoyl-[ACP] + NADPH + H(+) = (3R)-hydroxytetradecanoyl-[ACP] + NADP(+) [RHEA:41888]
  (2E)-hexenoyl-[ACP] + NADPH + H(+) = hexanoyl-[ACP] + NADP(+) [RHEA:41832]
  (2E)-hexadecenoyl-[ACP] + NADPH + H(+) = hexadecanoyl-[ACP] + NADP(+) [RHEA:41912]
  holo-[ACP] + acetyl-CoA = acetyl-[ACP] + CoA [RHEA:41788]
  hexadecanoyl-[ACP] + H2O = hexadecanoate + holo-[ACP] + H(+) [RHEA:41932]
Member: [acyl-carrier-protein] S-malonyltransferase (EC 2.3.1.39). Genes: FWK35_00034998 (A0A6G0VPA7)
  holo-[ACP] + malonyl-CoA = malonyl-[ACP] + CoA [RHEA:41792]
Member: very-long-chain (3R)-3-hydroxyacyl-CoA dehydratase (EC 4.2.1.134). Genes: FWK35_00024611 (A0A6G0YL81)
  a very-long-chain (3R)-3-hydroxyacyl-CoA = a very-long-chain (2E)-enoyl-CoA + H2O [RHEA:45812]
Other members. Genes: FWK35_00025249 (A0A6G0Y6L1), FWK35_00022040 (A0A6G0YCC3), FWK35_00028729 (A0A6G0YEA6), FWK35_00021099 (A0A6G0YEF9), FWK35_00012141 (A0A6G0YHQ9), FWK35_00008482 (A0A6G0YIL0), FWK35_00004720 (A0A6G0YND2), FWK35_00015837 (A0A6G0YRS9), FWK35_00008384 (A0A6G0Z4M6), FWK35_00012015 (A0A6G0ZBC3), FWK35_00002578 (A0A6G0ZF46)
